Vesicle trafficking > post-Golgi trafficking > vesicle tethering > RAB-GTPase activities > D-class RAB GTPase
Hordeum vulgare, MapMan bin assignment (PLAZA 5.0)

Identifier: 22.3.4.1.4
Parent bin: Vesicle trafficking > post-Golgi trafficking > vesicle tethering > RAB-GTPase activities

Genes assigned to this bin (5):
Horvu_MOREX_1H01G017200, Horvu_MOREX_2H01G463200, Horvu_MOREX_3H01G062400, Horvu_MOREX_3H01G062600, Horvu_MOREX_3H01G288300
